Organism: Helianthus annuus
Source: MapMan bin assignment (PLAZA 5.0)

Genes assigned to this bin (9):
HanXRQChr17g0568711, HanXRQChr10g0315371, HanXRQChr12g0357101, HanXRQChr08g0215601, HanXRQChr16g0528571, HanXRQChr03g0088641, HanXRQChr12g0357061, HanXRQChr09g0243101, HanXRQChr05g0139641

MapMan bin: Phytohormone action > signalling peptides > NCRP (non-cysteine-rich-peptide) category > GLV/RGF/CLEL-peptide activity > RGF-precursor polypeptide
Identifier: 11.10.1.8.1
Parent bin: Phytohormone action > signalling peptides > NCRP (non-cysteine-rich-peptide) category > GLV/RGF/CLEL-peptide activity
